UMP biosynthesis via de novo pathway in Alkaliphilus peptidifermentans DSM 18978

Class: Pyrimidine metabolism. Proteins placed by automatic annotation (unreviewed entries).

Sub-pathway: (S)-dihydroorotate from bicarbonate
Step 1 of 3: carbamoyl-phosphate synthase (glutamine-hydrolyzing) (EC 6.3.5.5); glutaminase (EC 3.5.1.2). Genes: carA (SAMN03080606_01698, A0A1G5GIG4), carA (SAMN03080606_02062, A0A1G5HNH3)
  hydrogencarbonate + L-glutamine + 2 ATP + H2O = carbamoyl phosphate + L-glutamate + 2 ADP + phosphate + 2 H(+) [RHEA:18633]
  L-glutamine + H2O = L-glutamate + NH4(+) [RHEA:15889]
Step 1 of 3: carbamoyl-phosphate synthase (glutamine-hydrolyzing) (EC 6.3.5.5); carbamoyl-phosphate synthase (ammonia) (EC 6.3.4.16). Genes: carB (SAMN03080606_01697, A0A1G5GIE1), carB (SAMN03080606_02061, A0A1G5HN43)
  hydrogencarbonate + L-glutamine + 2 ATP + H2O = carbamoyl phosphate + L-glutamate + 2 ADP + phosphate + 2 H(+) [RHEA:18633]
  hydrogencarbonate + NH4(+) + 2 ATP = carbamoyl phosphate + 2 ADP + phosphate + 2 H(+) [RHEA:18029]
Step 2 of 3: aspartate carbamoyltransferase (EC 2.1.3.2). Genes: pyrB (SAMN03080606_04304, A0A1G5LEU7)
  carbamoyl phosphate + L-aspartate = N-carbamoyl-L-aspartate + phosphate + H(+) [RHEA:20013]
Step 3 of 3: dihydroorotase (EC 3.5.2.3). Genes: pyrC (SAMN03080606_01700, A0A1G5GI28)
  (S)-dihydroorotate + H2O = N-carbamoyl-L-aspartate + H(+) [RHEA:24296]

Sub-pathway: orotate from (S)-dihydroorotate (NAD(+) route)
Step 1 of 1: dihydroorotate dehydrogenase (NAD(+)) (EC 1.3.1.14). Genes: pyrD (SAMN03080606_01695, A0A1G5GI47)
  (S)-dihydroorotate + NAD(+) = orotate + NADH + H(+) [RHEA:13513]
  (S)-dihydroorotate + A = orotate + AH2 [RHEA:18073]

Sub-pathway: UMP from orotate
Step 1 of 2: orotate phosphoribosyltransferase (EC 2.4.2.10). Genes: pyrE (SAMN03080606_01694, A0A1G5GIG0)
  orotidine 5'-phosphate + diphosphate = orotate + 5-phospho-alpha-D-ribose 1-diphosphate [RHEA:10380]
Step 2 of 2: orotidine-5'-phosphate decarboxylase (EC 4.1.1.23). Genes: pyrF (SAMN03080606_01699, A0A1G5GIM7)
  orotidine 5'-phosphate + H(+) = UMP + CO2 [RHEA:11596]

Not placed at a step:
Other members. Genes: SAMN03080606_00357 (A0A1G5BB64), pyrK (SAMN03080606_01696, A0A1G5GHP8)
